Protein lipoylation via endogenous pathway in Oceanithermus profundus DSM 14977

Class: Protein modification. Proteins placed by automatic annotation (unreviewed entries).

Sub-pathway: protein N(6)-(lipoyl)lysine from octanoyl-[acyl-carrier-protein]
Step 1 of 2: lipoyl(octanoyl) transferase (EC 2.3.1.181). Genes: lipB (Ocepr_1776, E4U9R5)
  octanoyl-[ACP] + L-lysyl-[protein] = N(6)-octanoyl-L-lysyl-[protein] + holo-[ACP] + H(+) [RHEA:17665]
Step 2 of 2: lipoyl synthase (EC 2.8.1.8). Genes: lipA (Ocepr_1775, E4U9R4)
  [[Fe-S] cluster scaffold protein carrying a second [4Fe-4S](2+) cluster] + N(6)-octanoyl-L-lysyl-[protein] + 2 oxidized [2Fe-2S]-[ferredoxin] + 2 S-adenosyl-L-methionine + 4 H(+) = [[Fe-S] cluster scaffold protein] + N(6)-[(R)-dihydrolipoyl]-L-lysyl-[protein] + 4 Fe(3+) + 2 hydrogen sulfide + 2 5'-deoxyadenosine + 2 L-methionine + 2 reduced [2Fe-2S]-[ferredoxin] [RHEA:16585]
